Organism: Paenalkalicoccus suaedae. Proteins placed by automatic annotation (unreviewed entries).

Other members. Genes: FLK61_36040 (A0A859FHC7), FLK61_36050 (A0A859FIK3)

Pathway: acetoin degradation (ketone degradation) in Paenalkalicoccus suaedae.
